Organism: Staphylococcus xylosus. Proteins placed by automatic annotation (unreviewed entries).

Sub-pathway: glutaryl-CoA from L-lysine
Step 6 of 6: dihydrolipoyllysine-residue succinyltransferase (EC 2.3.1.61). Genes: sucB (FEZ53_04440, A7KJH7)
  N(6)-[(R)-dihydrolipoyl]-L-lysyl-[protein] + succinyl-CoA = N(6)-[(R)-S(8)-succinyldihydrolipoyl]-L-lysyl-[protein] + CoA [RHEA:15213]

Pathway: L-lysine degradation via saccharopine pathway (amino-acid degradation) in Staphylococcus xylosus.
